LPS lipid A biosynthesis in Streptomyces melanosporofaciens

Class: Bacterial outer membrane biogenesis. Proteins placed by automatic annotation (unreviewed entries).

Member: UDP-N-acetylglucosamine diphosphorylase (EC 2.7.7.23); glucosamine-1-phosphate N-acetyltransferase (EC 2.3.1.157). Genes: glmU (SAMN04490356_4340, A0A1H4SWY4)
  N-acetyl-alpha-D-glucosamine 1-phosphate + UTP + H(+) = UDP-N-acetyl-alpha-D-glucosamine + diphosphate [RHEA:13509]
  alpha-D-glucosamine 1-phosphate + acetyl-CoA = N-acetyl-alpha-D-glucosamine 1-phosphate + CoA + H(+) [RHEA:13725]
